Coenzyme A biosynthesis in Acetonema longum DSM 6540

Class: Cofactor biosynthesis. Proteins placed by automatic annotation (unreviewed entries).

Sub-pathway: CoA from (R)-pantothenate
Step 1 of 5: pantothenate kinase (EC 2.7.1.33). Genes: coaX (ALO_17026, F7NMS4)
  (R)-pantothenate + ATP = (R)-4'-phosphopantothenate + ADP + H(+) [RHEA:16373]
Step 3 of 5: phosphopantothenoylcysteine decarboxylase (EC 4.1.1.36); phosphopantothenate--cysteine ligase (CTP) (EC 6.3.2.5). Genes: coaBC (ALO_14557, F7NLD9)
  N-[(R)-4-phosphopantothenoyl]-L-cysteine + H(+) = (R)-4'-phosphopantetheine + CO2 [RHEA:16793]
  (R)-4'-phosphopantothenate + L-cysteine + CTP = N-[(R)-4-phosphopantothenoyl]-L-cysteine + CMP + diphosphate + H(+) [RHEA:19397]
Step 4 of 5: pantetheine-phosphate adenylyltransferase (EC 2.7.7.3). Genes: coaD (ALO_04226, F7NFL6)
  (R)-4'-phosphopantetheine + ATP + H(+) = 3'-dephospho-CoA + diphosphate [RHEA:19801]
Step 5 of 5: dephospho-CoA kinase (EC 2.7.1.24). Genes: coaE (ALO_01115, F7NDW5)
  3'-dephospho-CoA + ATP = ADP + CoA + H(+) [RHEA:18245]
